Organism: Saccharum spontaneum
Source: MapMan bin assignment (PLAZA 5.0)

Genes assigned to this bin (10):
Sspon.05G0014420-2P, Sspon.01G0025500-1A, Sspon.05G0014420-3C, Sspon.05G0014370-1A, Sspon.05G0027450-1B, Sspon.01G0025500-2C, Sspon.05G0014420-2B, Sspon.05G0014420-3P, Sspon.05G0014420-1A, Sspon.05G0014370-2B

MapMan bin: Protein biosynthesis > organelle machinery > mitochondrial ribosome > large ribosomal subunit proteome > component mtRPL18
Identifier: 17.7.1.1.17
Parent bin: Protein biosynthesis > organelle machinery > mitochondrial ribosome > large ribosomal subunit proteome
